Organism: Bacillus coahuilensis p1.1.43. Proteins placed by automatic annotation (unreviewed entries).

Sub-pathway: D-alanine from L-alanine
Step 1 of 1: alanine racemase (EC 5.1.1.1). Genes: Q75_13665 (A0A147K5E4)
  L-alanine = D-alanine [RHEA:20249]

Pathway: D-alanine biosynthesis (amino-acid biosynthesis) in Bacillus coahuilensis p1.1.43.
